Organism: Gemmatirosa kalamazoonensis KBS708, genome GCF_000522985.1 (Other_Bacteria); 33 of 33 orthologous groups of one pathway present.

- RplA, Ribosomal protein L1 (COG0081): J421_RS13850 (WP_025411773.1, 229 aa)
- RplB, Ribosomal protein L2 (COG0090): J421_RS13915 (WP_025411786.1, 276 aa)
- RplC, Ribosomal protein L3 (COG0087): J421_RS13900 (WP_025411783.1, 227 aa)
- RplD, Ribosomal protein L4 (COG0088): J421_RS13905 (WP_025411784.1, 222 aa)
- RplE, Ribosomal protein L5 (COG0094): J421_RS13960 (WP_236646315.1, 204 aa)
- RplF, Ribosomal protein L6P/L9E (COG0097): J421_RS13975 (WP_025411798.1, 179 aa)
- RplI, Ribosomal protein L9 (COG0359): J421_RS14785 (WP_025411957.1, 147 aa)
- RplJ, Ribosomal protein L10 (COG0244): J421_RS13855 (WP_025411774.1, 172 aa)
- RplK, Ribosomal protein L11 (COG0080): J421_RS13845 (WP_025411772.1, 140 aa)
- RplL, Ribosomal protein L7/L12 (COG0222): J421_RS13860 (WP_025411775.1, 131 aa)
- RplM, Ribosomal protein L13 (COG0102): J421_RS33665 (WP_025412412.1, 150 aa)
- RplN, Ribosomal protein L14 (COG0093): J421_RS13950 (WP_025411793.1, 122 aa)
- RplO, Ribosomal protein L15 (COG0200): J421_RS13995 (WP_025411803.1, 149 aa)
- RplP, Ribosomal protein L16/L10AE (COG0197): J421_RS13935 (WP_025411790.1, 142 aa)
- RplQ, Ribosomal protein L17 (COG0203): J421_RS18010 (WP_025412569.1, 118 aa)
- RplR, Ribosomal protein L18 (COG0256): J421_RS13980 (WP_025411799.1, 119 aa)
- RplS, Ribosomal protein L19 (COG0335): J421_RS19300 (WP_025412808.1, 126 aa)
- RplT, Ribosomal protein L20 (COG0292): J421_RS17350 (WP_025412444.1, 124 aa)
- RplU, Ribosomal protein L21 (COG0261): J421_RS16790 (WP_025412340.1, 105 aa)
- RplV, Ribosomal protein L22 (COG0091): J421_RS13925 (WP_025411788.1, 113 aa)
- RplW, Ribosomal protein L23 (COG0089): J421_RS13910 (WP_025411785.1, 95 aa)
- RplX, Ribosomal protein L24 (COG0198): J421_RS13955 (WP_236646250.1, 133 aa)
- RplY, Ribosomal protein L25 (general stress protein Ctc) (COG1825): J421_RS14860 (WP_025411973.1, 213 aa)
- RpmA, Ribosomal protein L27 (COG0211): J421_RS16785 (WP_025412339.1, 103 aa)
- RpmB, Ribosomal protein L28 (COG0227): J421_RS18005 (WP_025412568.1, 73 aa)
- RpmC, Ribosomal protein L29 (COG0255): J421_RS34490 (WP_025411791.1, 113 aa)
- RpmD, Ribosomal protein L30/L7E (COG1841): J421_RS13990 (WP_104022614.1, 84 aa)
- RpmE, Ribosomal protein L31 (COG0254): J421_RS22595 (WP_025413454.1, 80 aa)
- RpmF, Ribosomal protein L32 (COG0333): J421_RS16470 (WP_025412277.1, 60 aa)
- RpmG, Ribosomal protein L33 (COG0267): J421_RS13830 (WP_025411769.1, 50 aa)
- RpmH, Ribosomal protein L34 (COG0230): J421_RS05345 (WP_104022285.1, 55 aa)
- RpmI, Ribosomal protein L35 (COG0291): J421_RS17355 (WP_025412445.1, 65 aa)
- RpmJ, Ribosomal protein L36 (COG0257): J421_RS18035 (WP_025412574.1, 38 aa)

Pathway or system: Ribosome 50S subunit.
